L-histidine biosynthesis in Proteus mirabilis HI4320

Class: Amino-acid biosynthesis. Proteins placed by automatic annotation (unreviewed entries).

Sub-pathway: L-histidine from 5-phospho-alpha-D-ribose 1-diphosphate
Step 3 of 9: phosphoribosyl-AMP cyclohydrolase (EC 3.5.4.19); phosphoribosyl-ATP diphosphatase (EC 3.6.1.31). Genes: hisI (PMI0658, B4ESZ7)
  1-(5-phospho-beta-D-ribosyl)-5'-AMP + H2O = 1-(5-phospho-beta-D-ribosyl)-5-[(5-phospho-beta-D-ribosylamino)methylideneamino]imidazole-4-carboxamide [RHEA:20049]
  1-(5-phospho-beta-D-ribosyl)-ATP + H2O = 1-(5-phospho-beta-D-ribosyl)-5'-AMP + diphosphate + H(+) [RHEA:22828]
Step 5 of 9: imidazole glycerol-phosphate synthase (EC 4.3.2.10); glutaminase (EC 3.5.1.2). Genes: hisH (PMI0661, B4ET00)
  5-[(5-phospho-1-deoxy-D-ribulos-1-ylimino)methylamino]-1-(5-phospho-beta-D-ribosyl)imidazole-4-carboxamide + L-glutamine = D-erythro-1-(imidazol-4-yl)glycerol 3-phosphate + 5-amino-1-(5-phospho-beta-D-ribosyl)imidazole-4-carboxamide + L-glutamate + H(+) [RHEA:24793]
  L-glutamine + H2O = L-glutamate + NH4(+) [RHEA:15889]
Step 6 of 9: imidazoleglycerol-phosphate dehydratase (EC 4.2.1.19); histidinol-phosphatase (EC 3.1.3.15). Genes: hisB (PMI0662, B4ET01)
  D-erythro-1-(imidazol-4-yl)glycerol 3-phosphate = 3-(imidazol-4-yl)-2-oxopropyl phosphate + H2O [RHEA:11040]
  L-histidinol phosphate + H2O = L-histidinol + phosphate [RHEA:14465]
Step 7 of 9: histidinol-phosphate transaminase (EC 2.6.1.9). Genes: hisC (PMI0663, B4ET02)
  L-histidinol phosphate + 2-oxoglutarate = 3-(imidazol-4-yl)-2-oxopropyl phosphate + L-glutamate [RHEA:23744]
Step 9 of 9: histidinol dehydrogenase (EC 1.1.1.23). Genes: hisD (PMI0664, B4ET03)
  L-histidinol + 2 NAD(+) + H2O = L-histidine + 2 NADH + 3 H(+) [RHEA:20641]
